L-lysine biosynthesis via AAA pathway in Meiothermus granaticius NBRC 107808

Class: Amino-acid biosynthesis. Proteins placed by automatic annotation (unreviewed entries).

Sub-pathway: L-lysine from L-alpha-aminoadipate (Thermus route)
Step 2 of 5: [amino-group carrier protein]-L-2-aminoadipate 6-kinase (EC 2.7.2.17). Genes: lysZ (Mgrana_02755, A0A399F3P3)
  [amino-group carrier protein]-C-terminal-N-(1,4-dicarboxybutan-1-yl)-L-glutamine + ATP = [amino-group carrier protein]-C-terminal-N-(1-carboxy-5-phosphooxy-5-oxopentan-1-yl)-L-glutamine + ADP [RHEA:41944]
Step 3 of 5: [amino-group carrier protein]-6-phospho-L-2-aminoadipate reductase (EC 1.2.1.103). Genes: lysY (Mgrana_00403, A0A399FDP9)
  [amino-group carrier protein]-C-terminal-N-(1-carboxy-5-oxopentan-1-yl)-L-glutamine + phosphate + NADP(+) = [amino-group carrier protein]-C-terminal-N-(1-carboxy-5-phosphooxy-5-oxopentan-1-yl)-L-glutamine + NADPH + H(+) [RHEA:41948]
Step 4 of 5: [amino group carrier protein]-gamma-(L-lysyl)-L-glutamate aminotransferase (EC 2.6.1.118). Genes: lysJ (Mgrana_02664, A0A399F3X4)
  [amino-group carrier protein]-C-terminal-gamma-(L-lysyl)-L-glutamate + 2-oxoglutarate = [amino-group carrier protein]-C-terminal-N-(1-carboxy-5-oxopentan-1-yl)-L-glutamine + L-glutamate [RHEA:41952]
Step 5 of 5: [amino group carrier protein]-lysine hydrolase (EC 3.5.1.130). Genes: lysK (Mgrana_02663, A0A399F721)
  [amino-group carrier protein]-C-terminal-gamma-(L-lysyl)-L-glutamate + H2O = [amino-group carrier protein]-C-terminal-L-glutamate + L-lysine [RHEA:48684]
